TRNA-queuosine biosynthesis in Pseudomonas batumici

Class: tRNA modification. Proteins placed by automatic annotation (unreviewed entries).

Member: preQ1 synthase (EC 1.7.1.13). Genes: queF (UCMB321_0208, A0A0C2I993)
  7-aminomethyl-7-carbaguanine + 2 NADP(+) = 7-cyano-7-carbaguanine + 2 NADPH + 3 H(+) [RHEA:13409]
Member: tRNA-guanosine(34) preQ1 transglycosylase (EC 2.4.2.29). Genes: tgt (UCMB321_4437, A0A0C2E796)
  7-aminomethyl-7-carbaguanine + guanosine(34) in tRNA = 7-aminomethyl-7-carbaguanosine(34) in tRNA + guanine [RHEA:24104]
Member: S-adenosylmethionine:tRNA ribosyltransferase-isomerase (EC 2.4.99.17). Genes: queA (UCMB321_4438, A0A0C2I484)
  7-aminomethyl-7-carbaguanosine(34) in tRNA + S-adenosyl-L-methionine = epoxyqueuosine(34) in tRNA + adenine + L-methionine + 2 H(+) [RHEA:32155]
Member: epoxyqueuosine reductase (EC 1.17.99.6). Genes: queG (UCMB321_0653, A0A0C2EHL0)
  epoxyqueuosine(34) in tRNA + AH2 = queuosine(34) in tRNA + A + H2O [RHEA:32159]
